S-adenosylmethioninamine biosynthesis in Brettanomyces bruxellensis

Class: Amine and polyamine biosynthesis. Proteins placed by automatic annotation (unreviewed entries).

Other members. Genes: SPE2 (DEBR0S4_08900G, A0A7D9CYM7)
